Organism: Novosphingobium taihuense. Proteins placed by automatic annotation (unreviewed entries).

Sub-pathway: sirohydrochlorin from precorrin-2
Step 1 of 1: precorrin-2 dehydrogenase (EC 1.3.1.76). Genes: GGR37_001195 (A0A7W7A9T8)
  precorrin-2 + NAD(+) = sirohydrochlorin + NADH + 2 H(+) [RHEA:15613]

Not placed at a step:
Other members. Genes: GGR37_000694 (A0A7W7A8P2), GGR37_001680 (A0A7W7AAF5)

Pathway: siroheme biosynthesis (porphyrin-containing compound metabolism) in Novosphingobium taihuense.
